# STK11IP
Organism: Homo sapiens
Evidence: text mining, prediction, high-throughput screens or automatic expansion of pathway diagrams; not curated as such by hand
Identifier: Q8N1F8
Protein name: Serine/threonine-protein kinase 11-interacting protein

Text-mined or predicted regulation:
Transcription factors without a cited paper, each regulates transcription of STK11IP: BHLHE22, SREBF1, ZBTB33 [ReMap, DoRothEA confidence D]; CEBPA, ETS1, FOXP1, HNF4A, TFAP2C [PAZAR, DoRothEA confidence D]; E2F4 [ARACNe-GTEx, PAZAR, DoRothEA confidence D]